Organism: Bordetella trematum. Proteins placed by automatic annotation (unreviewed entries).

Sub-pathway: 3-deoxy-D-manno-octulosonate from D-ribulose 5-phosphate
Step 2 of 3: 3-deoxy-8-phosphooctulonate synthase (EC 2.5.1.55). Genes: kdsA (SAMEA3906487_00503, A0A157QTQ8)
  D-arabinose 5-phosphate + phosphoenolpyruvate + H2O = 3-deoxy-alpha-D-manno-2-octulosonate-8-phosphate + phosphate [RHEA:14053]

Pathway: 3-deoxy-D-manno-octulosonate biosynthesis (carbohydrate biosynthesis) in Bordetella trematum.
